Organism: Sutterella wadsworthensis HGA0223. Proteins placed by automatic annotation (unreviewed entries).

Sub-pathway: pyridoxine 5'-phosphate from D-erythrose 4-phosphate
Step 3 of 5: phosphoserine transaminase (EC 2.6.1.52). Genes: serC (HMPREF1476_02010, S3CB52)
  O-phospho-L-serine + 2-oxoglutarate = 3-phosphooxypyruvate + L-glutamate [RHEA:14329]
  4-(phosphooxy)-L-threonine + 2-oxoglutarate = (R)-3-hydroxy-2-oxo-4-phosphooxybutanoate + L-glutamate [RHEA:16573]
Step 4 of 5: 4-hydroxythreonine-4-phosphate dehydrogenase (EC 1.1.1.262). Genes: pdxA (HMPREF1476_02138, S3BU25)
  4-(phosphooxy)-L-threonine + NAD(+) = 3-amino-2-oxopropyl phosphate + CO2 + NADH [RHEA:32275]
Step 5 of 5: pyridoxine 5'-phosphate synthase (EC 2.6.99.2). Genes: pdxJ (HMPREF1476_01812, S3BG12)
  3-amino-2-oxopropyl phosphate + 1-deoxy-D-xylulose 5-phosphate = pyridoxine 5'-phosphate + phosphate + 2 H2O + H(+) [RHEA:15265]

Pathway: pyridoxine 5'-phosphate biosynthesis (cofactor biosynthesis) in Sutterella wadsworthensis HGA0223.
